A KEGG organism pathway
Organism: Daktulosphaira vitifoliae (grape phylloxera) (Eukaryotes > Animals > Insects > other Insecta)
Genes are placed on KEGG's reference pathway by orthology. The organism may not use every step.

[Reaction sequence 1]
(1) Choline => Choline phosphate. ATP + Choline <=> ADP + Choline phosphate (R01021, EC 2.7.1.32). Catalysed by choline/ethanolamine kinase: 126902318.
(2) Choline phosphate => CDP-choline. CTP + Choline phosphate <=> Diphosphate + CDP-choline (R01890, EC 2.7.7.15). Catalysed by choline-phosphate cytidylyltransferase: 126904050, 126904052.
(3) CDP-choline => Phosphatidylcholine. CDP-choline + 1,2-Diacyl-sn-glycerol <=> CMP + Phosphatidylcholine (R01321, EC 2.7.8.2). Catalysed by choline/ethanolamine phosphotransferase: bbc (126897341).

[Reaction sequence 2]
(1) Ethanolamine => Ethanolamine phosphate. ATP + Ethanolamine <=> ADP + Ethanolamine phosphate (R01468, EC 2.7.1.82). Catalysed by ethanolamine kinase: eas (126908043); choline/ethanolamine kinase: 126902318.
(2) Ethanolamine phosphate => CDP-ethanolamine. CTP + Ethanolamine phosphate <=> Diphosphate + CDP-ethanolamine (R02038, EC 2.7.7.14). Catalysed by ethanolamine-phosphate cytidylyltransferase: Pect (126908563).
(3) CDP-ethanolamine => Phosphatidylethanolamine. CDP-ethanolamine + 1,2-Diacyl-sn-glycerol <=> CMP + Phosphatidylethanolamine (R02057, EC 2.7.8.1). Catalysed by ethanolaminephosphotransferase: 126905533; choline/ethanolamine phosphotransferase: bbc.

[Reaction sequence 3 (genes listed for only part of it)]
(1) Phosphatidate => CDP-diacylglycerol. CTP + Phosphatidate <=> Diphosphate + CDP-diacylglycerol (R01799, EC 2.7.7.41). Catalysed by phosphatidate cytidylyltransferase: Cds (126905397).
(2) CDP-diacylglycerol => Phosphatidylserine. Reaction R01800. No gene is listed for this step.
(3) Phosphatidylserine => Phosphatidylethanolamine. Phosphatidylserine <=> Phosphatidylethanolamine + CO2 (R02055, EC 4.1.1.65). Catalysed by phosphatidylserine decarboxylase: Pisd (126901263).

[Further reactions]
* Choline => Acetylcholine. Acetyl-CoA + Choline <=> CoA + Acetylcholine (R01023, EC 2.3.1.6). Catalysed by choline O-acetyltransferase: ChAT (126901838).
* Acetylcholine => Choline. Acetylcholine + H2O <=> Choline + Acetate (R01026, EC 3.1.1.7). Catalysed by acetylcholinesterase: 126906326, 126906341.
* Choline phosphate => Choline. Choline phosphate + H2O <=> Choline + Orthophosphate (R06871, EC 3.1.3.75). Catalysed by phosphoethanolamine/phosphocholine phosphatase: 126901479.
* Phosphatidate => 1,2-Diacyl-sn-glycerol. Phosphatidate + H2O <=> 1,2-Diacyl-sn-glycerol + Orthophosphate (R02239, EC 3.1.3.4). Catalysed by phospholipid phosphatase: 126893748, 126893749, 126906862; phosphatidate phosphatase LPIN: Lpin (126905144).
* 1,2-Diacyl-sn-glycerol => Phosphatidate. ATP + 1,2-Diacyl-sn-glycerol <=> ADP + Phosphatidate (R02240, EC 2.7.1.107). Catalysed by diacylglycerol kinase (ATP): rdgA (126896224), 126896305, 126902275, 126905684.
* Phosphatidylcholine => 1-Acyl-sn-glycero-3-phosphocholine. Phosphatidylcholine + H2O <=> 1-Acyl-sn-glycero-3-phosphocholine + Fatty acid (R01315, EC 3.1.1.4). Catalysed by secretory phospholipase A2: 126896629, 126904555, 126904808; calcium-independent phospholipase A2: iPLA2-VIA (126906574).
* 1-Acyl-sn-glycero-3-phosphocholine => Phosphatidylcholine. Acyl-CoA + 1-Acyl-sn-glycero-3-phosphocholine <=> CoA + Phosphatidylcholine (R01318, EC 2.3.1.23). Catalysed by lysophosphatidylcholine acyltransferase / lyso-PAF acetyltransferase: LPCAT (126905856).
* 1-Acyl-sn-glycero-3-phosphocholine => sn-Glycero-3-phosphocholine. 1-Acyl-sn-glycero-3-phosphocholine + H2O <=> sn-Glycero-3-phosphocholine + Fatty acid (R02746, EC 3.1.1.5). Catalysed by lysophospholipase III: 126898936; lysophospholipid hydrolase: 126895181, 126907128.
* sn-Glycero-3-phosphocholine => sn-Glycerol 3-phosphate + Choline. sn-Glycero-3-phosphocholine + H2O <=> Choline + sn-Glycerol 3-phosphate (R01030, EC 3.1.4.2). Catalysed by glycerophosphocholine phosphodiesterase GPCPD1: 126899797.
* sn-Glycerol 3-phosphate <=> Glycerone phosphate. sn-Glycerol 3-phosphate + NAD+ <=> Glycerone phosphate + NADH + H+ (R00842, EC 1.1.1.8). Catalysed by glycerol-3-phosphate dehydrogenase (NAD+): Gpdh1 (126894134).
* Glycerone phosphate => Acylglycerone phosphate. Acyl-CoA + Glycerone phosphate <=> CoA + Acylglycerone phosphate (R01013, EC 2.3.1.42). Catalysed by glyceronephosphate O-acyltransferase: Dhap-at (126899556).
* 1-Acyl-sn-glycerol 3-phosphate => Phosphatidate. Phosphatidate + CoA <=> 1-Acyl-sn-glycerol 3-phosphate + Acyl-CoA (R02241, EC 2.3.1.51). Catalysed by lysophosphatidate acyltransferase: 126903051; lysophospholipid acyltransferase 1/2: 126904046; lysophosphatidic acid acyltransferase / lysophosphatidylinositol acyltransferase: 126903539.
* sn-Glycerol 3-phosphate <=> Glycerone phosphate. sn-Glycerol 3-phosphate + FAD <=> Glycerone phosphate + FADH2 (R00848, EC 1.1.5.3). Catalysed by glycerol-3-phosphate dehydrogenase: Gpo1 (126899656).
* sn-Glycerol 3-phosphate => 1-Acyl-sn-glycerol 3-phosphate. sn-Glycerol 3-phosphate + Acyl-CoA <=> 1-Acyl-sn-glycerol 3-phosphate + CoA (R00851, EC 2.3.1.15). Catalysed by glycerol-3-phosphate O-acyltransferase 1/2: mino (126903250); glycerol-3-phosphate O-acyltransferase 3/4: Gpat4 (126908336).
* Phosphatidylcholine => Phosphatidylserine. Phosphatidylcholine + L-Serine <=> Phosphatidylserine + Choline (R07377). Catalysed by phosphatidylserine synthase 1: l(3)77CDf (126893771).
* 2-Acyl-sn-glycero-3-phosphocholine => sn-Glycero-3-phosphocholine. 2-Acyl-sn-glycero-3-phosphocholine + H2O <=> sn-Glycero-3-phosphocholine + Fatty acid (R02747, EC 3.1.1.5). Catalysed by lysophospholipase II: 126893871, 126895921, Apt1 (126898881); lysophospholipid hydrolase: 126895181, 126907128.
* Phosphatidylethanolamine => Ethanolamine phosphate + 1,2-Diacyl-sn-glycerol. Phosphatidylethanolamine + H2O <=> 1,2-Diacyl-sn-glycerol + Ethanolamine phosphate (R02052, EC 3.1.4.62). Catalysed by sphingomyelin synthase / ceramide phosphoethanolamine synthase / phosphatidylethanolamine phospholipase C: 126900441; ceramide phosphoethanolamine synthase / phosphatidylethanolamine phospholipase C: 126905398.
* Ethanolamine phosphate => Acetaldehyde. Ethanolamine phosphate + H2O <=> Acetaldehyde + Ammonia + Orthophosphate (R00748, EC 4.2.3.2). Catalysed by ethanolamine-phosphate phospho-lyase: 126900567.
* Ethanolamine phosphate => Ethanolamine. Ethanolamine phosphate + H2O <=> Ethanolamine + Orthophosphate (R06870, EC 3.1.3.75). Catalysed by phosphoethanolamine/phosphocholine phosphatase: 126901479.
* Phosphatidylethanolamine => 1-Acyl-sn-glycero-3-phosphoethanolamine. Phosphatidylethanolamine + H2O <=> 1-Acyl-sn-glycero-3-phosphoethanolamine + Fatty acid (R02053, EC 3.1.1.4). Catalysed by secretory phospholipase A2: 126896629, 126904555, 126904808; calcium-independent phospholipase A2: iPLA2-VIA.
* 1-Acyl-sn-glycero-3-phosphoethanolamine => sn-Glycero-3-phosphoethanolamine. 1-Acyl-sn-glycero-3-phosphoethanolamine + H2O <=> Fatty acid + sn-Glycero-3-phosphoethanolamine (R03416, EC 3.1.1.5). Catalysed by lysophospholipid hydrolase: 126895181, 126907128.
* sn-Glycero-3-phosphoethanolamine => Ethanolamine + sn-Glycerol 3-phosphate. sn-Glycero-3-phosphoethanolamine + H2O <=> Ethanolamine + sn-Glycerol 3-phosphate (R01470, EC 3.1.4.2). Catalysed by glycerophosphocholine phosphodiesterase GPCPD1: 126899797.
* 1-Acyl-sn-glycero-3-phosphoethanolamine => Phosphatidylethanolamine. Phosphatidylethanolamine + CoA <=> 1-Acyl-sn-glycero-3-phosphoethanolamine + Acyl-CoA (R04480, EC 2.3.1.23). Catalysed by lysophospholipid acyltransferase 1/2: 126904046.
* 2-Acyl-sn-glycero-3-phosphoethanolamine => sn-Glycero-3-phosphoethanolamine. 2-Acyl-sn-glycero-3-phosphoethanolamine + H2O <=> Fatty acid + sn-Glycero-3-phosphoethanolamine (R03417, EC 3.1.1.5). Catalysed by lysophospholipase II: 126893871, 126895921, Apt1; lysophospholipid hydrolase: 126895181, 126907128.
* CDP-diacylglycerol => Phosphatidylglycerophosphate. CDP-diacylglycerol + sn-Glycerol 3-phosphate <=> CMP + Phosphatidylglycerophosphate (R01801, EC 2.7.8.5). Catalysed by CDP-diacylglycerol---glycerol-3-phosphate 3-phosphatidyltransferase: PGS1 (126902615).
* CDP-diacylglycerol + Phosphatidylglycerol => Cardiolipin. Phosphatidylglycerol + CDP-diacylglycerol <=> Cardiolipin + CMP (R02030, EC 2.7.8.41). Catalysed by cardiolipin synthase (CMP-forming): CLS (126896231).
* Monolysocardiolipin => Cardiolipin. Acyl-CoA + Monolysocardiolipin <=> CoA + Cardiolipin (R09037, EC 2.3.1.-). Catalysed by monolysocardiolipin acyltransferase: Taz (126905865).
* CDP-diacylglycerol => 1-Phosphatidyl-D-myo-inositol. CDP-diacylglycerol + myo-Inositol <=> CMP + 1-Phosphatidyl-D-myo-inositol (R01802, EC 2.7.8.11). Catalysed by CDP-diacylglycerol--inositol 3-phosphatidyltransferase: Pis (126909619).
* 1-Acylglycerophosphoinositol => 1-Phosphatidyl-D-myo-inositol. Acyl-CoA + 1-Acylglycerophosphoinositol <=> CoA + 1-Phosphatidyl-D-myo-inositol (R09034, EC 2.3.1.-). Catalysed by lysophospholipid acyltransferase 7: 126898563; lysophosphatidic acid acyltransferase / lysophosphatidylinositol acyltransferase: 126903539.
* 1-Acyl-sn-glycero-3-phosphoserine => Phosphatidylserine. Acyl-CoA + 1-Acyl-sn-glycero-3-phosphoserine <=> CoA + Phosphatidylserine (R09035, EC 2.3.1.-). Catalysed by lysophospholipid acyltransferase 1/2: 126904046.
* 1-Acyl-sn-glycero-3-phosphoglycerol => Phosphatidylglycerol. Acyl-CoA + 1-Acyl-sn-glycero-3-phosphoglycerol <=> CoA + Phosphatidylglycerol (R09036, EC 2.3.1.-). Catalysed by lysophosphatidylcholine acyltransferase / lyso-PAF acetyltransferase: LPCAT; lysophosphatidylglycerol acyltransferase 1: 126895971.

Name of this pathway: Glycerophospholipid metabolism - Daktulosphaira vitifoliae (grape phylloxera)
KEGG pathway dvt00564
Class: Metabolism > Lipid metabolism

[Modules complete in this genome]
* Phosphatidylcholine (PC) biosynthesis, choline => PC (M00090)
* Phosphatidylethanolamine (PE) biosynthesis, ethanolamine => PE (M00092)
